Entner-Doudoroff pathway in Legionella worsleiensis

Class: Carbohydrate metabolism. Proteins placed by automatic annotation (unreviewed entries).

Member: phosphogluconate dehydratase (EC 4.2.1.12). Genes: edd (Lwor_0483, A0A0W1AK28)
  6-phospho-D-gluconate = 2-dehydro-3-deoxy-6-phospho-D-gluconate + H2O [RHEA:17277]
